LPS core biosynthesis in Kangsaoukella pontilimi

Class: Bacterial outer membrane biogenesis. Proteins placed by automatic annotation (unreviewed entries).

Member: lipid IVA 3-deoxy-D-manno-octulosonic acid transferase (EC 2.4.99.12). Genes: GQ651_01250 (A0A7C9IE46), GQ651_01000 (A0A7C9MUV5)
  lipid IVA (E. coli) + CMP-3-deoxy-beta-D-manno-octulosonate = alpha-Kdo-(2->6)-lipid IVA (E. coli) + CMP + H(+) [RHEA:28066]
